Zfp26
Organism: Rattus norvegicus (translated from human by orthology)
Identifier: A0A0G2K2I4

Regulation collected from pathway and interaction resources:
E2f4 regulates transcription of Zfp26 [HTRIdb; PMID 17531812]